Organism: Aegilops tauschii
Source: MapMan bin assignment (PLAZA 5.0)

Genes assigned to this bin (2):
- AET6Gv20364600
- AET7Gv21156700

MapMan bin: Cell cycle organisation > mitosis and meiosis > sister chromatid separation > meiosis II spindle orientation > regulatory protein (JASON)
Identifier: 13.3.4.6.1
Parent bin: Cell cycle organisation > mitosis and meiosis > sister chromatid separation > meiosis II spindle orientation
